One subsystem of EMBL GEMs Acidovorax wautersii DSM 27981, a genome-scale metabolic model of Acidovorax wautersii DSM 27981: 10 reactions and 14 genes.
The model file names no subsystems; reactions are grouped by the subsystem or pathway that their identifiers have in BiGG, VMH, KEGG or MetaCyc, so a group may be only a fragment of its pathway.

1. D-serine dehydrogenase
   NADP+ + D-Serine ⇌ 2-Aminomalonate semialdehyde + H+ + NADPH  (cytosol)
   Genes: WP_092937545.1

2. L-serine dehydrogenase, EC 1.1.1.276
   NADP+ + L-Serine ⇌ 2-Aminomalonate semialdehyde + H+ + NADPH  (cytosol)
   Genes: WP_092937545.1

3. Glycerate kinase, EC 2.7.1.31
   ATP + (R)-Glycerate → D-Glycerate 2-phosphate + ADP + H+  (cytosol)
   Genes: WP_092937126.1

4. Phosphoglycerate dehydrogenase, EC 1.1.1.95
   3-Phospho-D-glycerate + NAD+ → 3-Phosphohydroxypyruvate + H+ + NADH  (cytosol)
   Genes: WP_092937174.1 or WP_092940049.1 or WP_092940839.1

5. Phosphoserine transaminase, EC 2.6.1.52
   3-Phosphohydroxypyruvate + L-Glutamate → 2-Oxoglutarate + O-Phospho-L-serine  (cytosol)
   Genes: WP_092936651.1

6. Phosphoserine phosphatase (L-serine), EC 3.1.3.3
   H2O + O-Phospho-L-serine → Phosphate + L-Serine  (cytosol)
   Genes: WP_092937051.1 or WP_092937238.1

7. Glycine hydroxymethyltransferase, reversible, EC 2.1.2.1
   L-Serine + 5,6,7,8-Tetrahydrofolate ⇌ Glycine + H2O + 5,10-Methylenetetrahydrofolate  (cytosol)
   Genes: WP_092941417.1

8. Glycine C-acetyltransferase, EC 2.3.1.37
   Acetyl-CoA + Glycine ⇌ L-2-Amino-3-oxobutanoate + CoA  (cytosol)

9. L-serine deaminase, EC 4.3.1.19
   L-Serine → Ammonium + Pyruvate  (cytosol)
   Genes: WP_092937889.1 or WP_092940453.1 or WP_092941191.1 or WP_092942141.1

10. D-serine deaminase, EC 4.3.1.18
   D-Serine → Ammonium + Pyruvate  (cytosol)
   Genes: WP_092939561.1

Subsystem: Glycine and Serine Metabolism